MapMan bin: Solute transport > channels > mechanosensitive ion channel (Piezo)
Species: Spirodela polyrhiza
Database: MapMan bin assignment (MapMan store resource 545)
Identifier: 24.3.17
Parent bin: Solute transport > channels

Genes assigned to this bin (1):
- spipo3g0047500
